Organism: Aegilops tauschii
Source: MapMan bin assignment (PLAZA 5.0)

Maltose transporter (1):
AET2Gv20962200

MapMan bin: Carbohydrate metabolism > starch metabolism > degradation > sugar translocation
Identifier: 3.2.3.4
Parent bin: Carbohydrate metabolism > starch metabolism > degradation
Child terms with annotated genes: Carbohydrate metabolism > starch metabolism > degradation > sugar translocation > maltose transporter (MEX) (1)
